A KEGG organism pathway
Organism: Streptomyces actuosus (Prokaryotes > Bacteria > Actinomycetota > Streptomyces)
Derived from the reference map by orthology, which does not show that the pathway is active here.
Only part of this genome's gene assignments is listed here.

Genes:
* DMT42_27600: glucosylceramidase [K01201; EC 3.2.1.45]
* hutH (DMT42_24575): histidine ammonia-lyase [K01745; EC 4.3.1.3]

This pathway is Cornified envelope formation - Streptomyces actuosus.
KEGG pathway sact04382
Class: Organismal Systems > Development and regeneration
